MapMan bin: Cell cycle organisation > DNA replication > endoreduplication > somatic DNA topoisomerase VI complex
Species: Solanum lycopersicum
Database: MapMan bin assignment (PLAZA 5.0)
Identifier: 13.2.6.1
Parent bin: Cell cycle organisation > DNA replication > endoreduplication
Child terms with annotated genes: Cell cycle organisation > DNA replication > endoreduplication > somatic DNA topoisomerase VI complex > subunit TOP6A (1); Cell cycle organisation > DNA replication > endoreduplication > somatic DNA topoisomerase VI complex > subunit TOP6B (6)

Cell cycle organisation > DNA replication > endoreduplication > somatic DNA topoisomerase VI complex > subunit TOP6A (1):
- TOP6A

Cell cycle organisation > DNA replication > endoreduplication > somatic DNA topoisomerase VI complex > subunit TOP6B (6):
- Solyc12g036030.1
- Solyc11g028330.2
- Solyc11g028310.3
- Solyc11g028340.3
- Solyc11g028350.1
- LOC101263928 (DNA topoisomerase 6 subunit B)
